# Flagellar assembly - Bacillus pumilus SAFR-032
KEGG pathway bpu02040
Organism: Bacillus pumilus SAFR-032 (Prokaryotes > Bacteria > Bacilli > Bacillus)
Derived from the reference map by orthology, which does not show that the pathway is active here.
Class: Cellular Processes > Cell motility

[Genes]
BPUM_1518: flagellar hook-basal body protein FliE [K02408]
BPUM_1519: flagellar M-ring protein FliF [K02409]
BPUM_1520: flagellar motor switch protein FliG [K02410]
BPUM_1521: flagellar assembly protein FliH [K02411]
fliI (BPUM_1522): ATP synthase [K02412; EC 7.4.2.8]
fliJ (BPUM_1523): flagellar biosynthesis chaperone [K02413]
BPUM_1525: flagellar hook-length control protein [K02414]
fliL (BPUM_1529): flagellar basal body-associated protein FliL [K02415]
BPUM_1530: flagellar motor switch protein FliM [K02416]
BPUM_1531: flagellar motor switch protein FliN [K02417]
BPUM_1533: flagella biosynthesis protein FliZ [K02418]
BPUM_1534: flagellar biosynthesis protein flip [K02419]
BPUM_1535: flagellar biosynthetic protein FliQ [K02420]
BPUM_1536: flagellar biosynthetic protein FliR [K02421]
flhA (BPUM_1538): flagellar biosynthesis protein FlhA [K02400]
BPUM_1537: flagellar biosynthetic protein FlhB [K02401]
BPUM_1516: flagellar biosynthesis protein FlgB [K02387]
BPUM_1517: flagellar basal-body rod protein FlgC [K02388]
flgD (BPUM_1526): flagellar basal body rod modification protein [K02389]
flgG (BPUM_1527): flagellar basal-body rod protein FlgG [K02390]
BPUM_3289: flagellar biosynthesis protein FlgC [K02391]
BPUM_3288: flagellar hook-basal body protein FlhP [K02392]
BPUM_3190: flagellar biosynthesis protein FlgK [K02396]
BPUM_3189: flagellar biosynthesis protein FlgL [K02397]
BPUM_0150: flagellin [K02406]
BPUM_1149: flagellin [K02406]
BPUM_1150: flagellin [K02406]
BPUM_1151: flagellin [K02406]
BPUM_1152: flagellin [K02406]
fliD (BPUM_3184): flagellar capping protein [K02407]
BPUM_3183: flagellar export chaperone FliS [K02422]
BPUM_3182: flagellar assembly protein FliT [K02423]
BPUM_1260: flagellar motor protein MotA [K02556]
BPUM_1259: flagellar motor protein MotB [K02557]
BPUM_3192: flagellar biosynthesis protein FlgM [K02398]
BPUM_0305: amino acid ABC transporter substrate-binding protein [K02424]
BPUM_0340: L-cystine-binding protein TcyA [K02424]
BPUM_2253: RNA polymerase subunit sigma [K03086]
BPUM_3063: RNA polymerase sigma-54 factor [K03092]
BPUM_1546: RNA polymerase subunit sigma [K02405]
